MapMan bin: Secondary metabolism > phenolics > flavonoid biosynthesis > chalcones > chalcone synthase activity > regulatory substrate adaptor of SCF ubiquitin ligase (KFB-CHS)
Species: Oryza sativa Kitaake
Database: MapMan bin assignment (PLAZA 5.0)
Identifier: 9.2.2.2.1.2
Parent bin: Secondary metabolism > phenolics > flavonoid biosynthesis > chalcones > chalcone synthase activity

Genes assigned to this bin (2):
- OsKitaake01g294800
- OsKitaake02g163700
